One subsystem of 78355.7 (emmamglass/ProbioticsAndWomensHealth), a genome-scale metabolic model of Streptomyces somaliensis: 3 reactions and 6 genes.
The model file names no subsystems; reactions are grouped by the subsystem or pathway that their identifiers have in BiGG, VMH, KEGG or MetaCyc, so a group may be only a fragment of its pathway.
Identifiers like noa:BKM31_32915 are KEGG genes, often of other species, which seem to stand in for this genome's matching genes.

1. (R)-Prunasin beta-D-glucohydrolase, EC 3.2.1.118
   H2O + (R)-Prunasin <-> Mandelonitrile + ALPHA-D-GLUCOSE  (cytosol)
   Genes: noa:BKM31_32915 or now:GBF35_11770 or mfol:DXT68_14260

2. amygdalin beta-glucosidase, EC 3.2.1.117
   (R)-Prunasin + ALPHA-D-GLUCOSE <-> (R)-Amygdalin + H2O  (cytosol)
   Genes: noa:BKM31_32915 or now:GBF35_11770 or mfol:DXT68_14260

3. (5-Glutamyl)-peptide:amino-acid 5-glutamyltransferase, EC 2.3.2.2
   L-3-Cyanoalanine + L-Glutamate <-> gamma-Glutamyl-beta-cyanoalanine + H2O  (cytosol)
   Genes: srn:A4G23_04879 or amd:AMED_0106 or hpaz:K756_11830

Genes: noa:BKM31_32915, now:GBF35_11770, mfol:DXT68_14260, srn:A4G23_04879, amd:AMED_0106, hpaz:K756_11830

Subsystem: Cyanoamino acid metabolism